D-alanine biosynthesis in Nonomuraea dietziae

Class: Amino-acid biosynthesis. Proteins placed by automatic annotation (unreviewed entries).

Sub-pathway: D-alanine from L-alanine
Step 1 of 1: alanine racemase (EC 5.1.1.1). Genes: FHR33_004468 (A0A7W5VAF7)
  L-alanine = D-alanine [RHEA:20249]
